Galactose metabolism in Limosilactobacillus gorillae
Subsystem of Lactobacillus gorillae strain KZ01(T)=JCM19575(T)=DSM28356(T) (Tjmoutinho/Lactobacillus), a genome-scale metabolic model of Limosilactobacillus gorillae. It holds 13 reactions and 9 genes.
The model file names no subsystems; reactions are grouped by the subsystem or pathway that their identifiers have in BiGG, VMH, KEGG or MetaCyc, so a group may be only a fragment of its pathway.

reaction | equation | compartment | EC | gene rule | PMID
rxn02316_c: UTP:D-Tagatose 6-phosphate 1-phosphotransferase | UTP + D-Tagatose 6-phosphate <-> UDP + H+ + D-Tagatose 1,6-biphosphate | cytosol | 2.7.1.11 | 1450649_._3_._peg_._1260 or 1450649_._3_._peg_._273 | -
rxn02315_c: CTP:D-Tagatose 6-phosphate 1-phosphotransferase | CTP + D-Tagatose 6-phosphate <-> H+ + CDP + D-Tagatose 1,6-biphosphate | cytosol | 2.7.1.11 | 1450649_._3_._peg_._1260 or 1450649_._3_._peg_._273 | -
rxn02314_c: ATP:D-tagatose-6-phosphate 1-phosphotransferase | ATP + D-Tagatose 6-phosphate <-> ADP + H+ + D-Tagatose 1,6-biphosphate | cytosol | 2.7.1.11, 2.7.1.144, 2.7.1.56 | (1450649_._3_._peg_._1260 or 1450649_._3_._peg_._273) or 1450649_._3_._peg_._168 | -
rxn02317_c: ITP:D-Tagatose 6-phosphate 1-phosphotransferase | ITP + D-Tagatose 6-phosphate <-> H+ + IDP + D-Tagatose 1,6-biphosphate | cytosol | 2.7.1.11 | 1450649_._3_._peg_._1260 or 1450649_._3_._peg_._273 | -
rxn00214_c: UDPglucose 4-epimerase | UDP-glucose <-> UDP-galactose | cytosol | 5.1.3.2 | 1450649_._3_._peg_._413 | -
rxn00358_c: UDP-D-galactopyranose furanomutase | UDP-galactose <-> UDP-D-galacto-1,4-furanose | cytosol | 5.4.99.9 | 1450649_._3_._peg_._73 | -
rxn00355_c: UTP:alpha-D-galactose-1-phosphate uridylyltransferase | UTP + D-Galactose 1-phosphate <-> PPi + UDP-galactose | cytosol | 2.7.7.10 | 1450649_._3_._peg_._167 | -
rxn02596_c: a-galactosidase (stachyose) | H2O + Stachyose -> Galactose + Melitose | cytosol | 3.2.1.22 | 1450649_._3_._peg_._165 or 1450649_._3_._peg_._61 | -
rxn00817_c: melibiose galactohydrolase | H2O + Melibiose <-> D-Glucose + Galactose | cytosol | 3.2.1.22 | 1450649_._3_._peg_._165 or 1450649_._3_._peg_._61 | -
rxn00808_c: ATP:D-galactose 1-phosphotransferase | ATP + Galactose <-> ADP + H+ + D-Galactose 1-phosphate | cytosol | 2.7.1.6 | 1450649_._3_._peg_._168 | -
rxn00818_c: Raffinose galactohydrolase | H2O + Melitose -> Sucrose + Galactose | cytosol | 3.2.1.22 | 1450649_._3_._peg_._165 or 1450649_._3_._peg_._61 | -
rxn00783_c: 2-dehydro-3-deoxy-D-galactonate-6-phosphate D-glyceraldehyde-3-phosphate-lyase (pyruvate-forming) | 2-Dehydro-3-deoxy-D-galactonate 6-phosphate <-> Pyruvate + Glyceraldehyde3-phosphate | cytosol | 4.1.2.21, 4.1.2.55 | 1450649_._3_._peg_._1264 | -
rxn03838_c: rxn03838 | H2O + Manninotriose -> Galactose + Melibiose | cytosol | 3.2.1.22 | 1450649_._3_._peg_._165 or 1450649_._3_._peg_._61 | -

Genes: 1450649_._3_._peg_._1260, 1450649_._3_._peg_._273, 1450649_._3_._peg_._168, 1450649_._3_._peg_._413, 1450649_._3_._peg_._73, 1450649_._3_._peg_._165, 1450649_._3_._peg_._61, 1450649_._3_._peg_._167, 1450649_._3_._peg_._1264